# Carbohydrate metabolism > nucleotide sugar biosynthesis > GDP-L-fucose biosynthesis > de novo biosynthesis

Organism: Lupinus albus
Source: MapMan bin assignment (PLAZA 5.0)

Carbohydrate metabolism > nucleotide sugar biosynthesis > GDP-L-fucose biosynthesis > de novo biosynthesis > GDP-D-mannose 4,6-dehydratase (MUR1) (2):
Lalb_Chr05g0212431, Lalb_Chr16g0377551

Carbohydrate metabolism > nucleotide sugar biosynthesis > GDP-L-fucose biosynthesis > de novo biosynthesis > GDP-L-fucose synthase (1):
- Lalb_Chr19g0124141

Identifier: 3.13.2.1
Parent bin: Carbohydrate metabolism > nucleotide sugar biosynthesis > GDP-L-fucose biosynthesis
Child terms with annotated genes: Carbohydrate metabolism > nucleotide sugar biosynthesis > GDP-L-fucose biosynthesis > de novo biosynthesis > GDP-D-mannose 4,6-dehydratase (MUR1) (2); Carbohydrate metabolism > nucleotide sugar biosynthesis > GDP-L-fucose biosynthesis > de novo biosynthesis > GDP-L-fucose synthase (1)
